Folate biosynthesis - Brachyspira pilosicoli WesB
KEGG pathway bpw00790
Organism: Brachyspira pilosicoli WesB (Prokaryotes > Bacteria > Spirochaetota > Brachyspira)
Derived from the reference map by orthology, which does not show that the pathway is active here.
Class: Metabolism > Metabolism of cofactors and vitamins

[Molybdenum cofactor biosynthesis, GTP => molybdenum cofactor (module M00880, partly present)]
(1) GTP => (8S)-3',8-Cyclo-7,8-dihydroguanosine 5'-triphosphate. GTP + S-Adenosyl-L-methionine + Reduced acceptor <=> (8S)-3',8-Cyclo-7,8-dihydroguanosine 5'-triphosphate + 5'-Deoxyadenosine + L-Methionine + Acceptor (R09394, EC 4.1.99.22). Catalysed by GTP 3',8-cyclase: moaA (WESB_1207).
(2) (8S)-3',8-Cyclo-7,8-dihydroguanosine 5'-triphosphate => Precursor Z. (8S)-3',8-Cyclo-7,8-dihydroguanosine 5'-triphosphate + H2O <=> Precursor Z + Diphosphate (R11372, EC 4.6.1.17). Catalysed by cyclic pyranopterin monophosphate synthase: moaC (WESB_1208).
(3) Precursor Z => Molybdopterin. Reaction R09395. No gene is listed for this step.
(4) Molybdopterin => Adenylated molybdopterin. ATP + Molybdopterin <=> Diphosphate + Adenylated molybdopterin (R09726, EC 2.7.7.75). Catalysed by molybdopterin adenylyltransferase: WESB_1202.
(5) Adenylated molybdopterin => Molybdoenzyme molybdenum cofactor. Adenylated molybdopterin + Molybdate <=> Molybdoenzyme molybdenum cofactor + AMP + H2O (R09735, EC 2.10.1.1). Catalysed by molybdopterin molybdotransferase: moeA (WESB_1206).

[Further reactions]
* 7,8-Dihydroneopterin 3'-triphosphate => 7,8-Dihydroneopterin. 7,8-Dihydroneopterin 3'-triphosphate + 3 H2O <=> 7,8-Dihydroneopterin + 3 Orthophosphate (R04620, EC 3.1.3.1). Catalysed by alkaline phosphatase: alp (WESB_2005).
* Dihydropteroate => Dihydrofolate. ATP + Dihydropteroate + L-Glutamate <=> ADP + Orthophosphate + Dihydrofolate (R02237, EC 6.3.2.12, 6.3.2.17). Catalysed by dihydrofolate synthase / folylpolyglutamate synthase: folC (WESB_1928).
* Dihydrofolate <=> Tetrahydrofolate. Tetrahydrofolate + NAD+ <=> Dihydrofolate + NADH + H+ (R00936, EC 1.5.1.3). Catalysed by dihydrofolate reductase: folA (WESB_1244).
* Dihydrofolate <=> Tetrahydrofolate. Tetrahydrofolate + NADP+ <=> Dihydrofolate + NADPH + H+ (R00939, EC 1.5.1.3). Catalysed by dihydrofolate reductase: folA.
* GTP => 2,5-Diamino-6-(5-phospho-D-ribosylamino)pyrimidin-4(3H)-one. GTP + 4 H2O <=> Formate + 2,5-Diamino-6-(5-phospho-D-ribosylamino)pyrimidin-4(3H)-one + 2 Orthophosphate (R00425, EC 3.5.4.25). Catalysed by 3,4-dihydroxy 2-butanone 4-phosphate synthase / GTP cyclohydrolase II: ribAB (WESB_0234).
* Dihydrofolate <=> Folate. Dihydrofolate + NAD+ <=> Folate + NADH + H+ (R02235, EC 1.5.1.3). Catalysed by dihydrofolate reductase: folA.
* Folate => Tetrahydrofolate. Tetrahydrofolate + 2 NAD+ <=> Folate + 2 NADH + 2 H+ (R00937, EC 1.5.1.3). Catalysed by dihydrofolate reductase: folA.
* Tetrahydrofolate <=> THF-L-glutamate. ATP + Tetrahydrofolate + L-Glutamate <=> ADP + Orthophosphate + THF-L-glutamate (R00942, EC 6.3.2.17). Catalysed by dihydrofolate synthase / folylpolyglutamate synthase: folC.
* Folate => Tetrahydrofolate. Tetrahydrofolate + 2 NADP+ <=> Folate + 2 NADPH + 2 H+ (R00940, EC 1.5.1.3). Catalysed by dihydrofolate reductase: folA.
* Dihydrofolate <=> Folate. Dihydrofolate + NADP+ <=> Folate + NADPH + H+ (R02236, EC 1.5.1.3). Catalysed by dihydrofolate reductase: folA.
* 7,8-Dihydrobiopterin => Tetrahydrobiopterin. Tetrahydrobiopterin + NADP+ <=> 7,8-Dihydrobiopterin + NADPH + H+ (R11765, EC 1.5.1.3). Catalysed by dihydrofolate reductase: folA.
* THF-polyglutamate <=> THF-polyglutamate. ATP + THF-polyglutamate(n) + L-Glutamate <=> ADP + Orthophosphate + THF-polyglutamate(n+1) (R04241, EC 6.3.2.17). Catalysed by dihydrofolate synthase / folylpolyglutamate synthase: folC.
